Organism: Oryza brachyantha
Source: MapMan bin assignment (PLAZA 5.0)

Genes assigned to this bin (6):
- LOC102703725 (dual specificity protein phosphatase 1B-like)
- LOC102704462 (dual specificity protein phosphatase PHS1-like)
- LOC102713859 (dual specificity protein phosphatase 12)
- LOC102716355 (dual specificity protein phosphatase PHS1-like)
- LOC102720379 (dual specificity protein phosphatase 12)
- OB05G11130

MapMan bin: Protein modification > phosphorylation > protein dual-specifity phosphatase families > MAP-kinase phosphatase
Identifier: 18.4.27.1
Parent bin: Protein modification > phosphorylation > protein dual-specifity phosphatase families
